MapMan bin: RNA processing > pre-RNA splicing > U2-type-intron-specific major spliceosome > U2 small nuclear ribonucleoprotein particle (snRNP) > splicing factor 3B complex > component SF3B2/SAP145
Species: Arabidopsis thaliana
Database: MapMan bin assignment (MapMan store resource 532)
Identifier: 16.1.1.2.4.2
Parent bin: RNA processing > pre-RNA splicing > U2-type-intron-specific major spliceosome > U2 small nuclear ribonucleoprotein particle (snRNP) > splicing factor 3B complex

Genes assigned to this bin (1):
- AT4G21660 (proline-rich spliceosome-associated (PSP) family protein)
